A KEGG organism pathway
Organism: Phodopus roborovskii (desert hamster) (Eukaryotes > Animals > Mammals > Rodents)
The steps and any description are KEGG's general ones. This genome's genes are matched to them by orthology.

[Reaction sequence 1]
Step 1: GTP => Formamidopyrimidine nucleoside triphosphate. GTP + H2O <=> Formamidopyrimidine nucleoside triphosphate (R00428, EC 3.5.4.16). Catalysed by GTP cyclohydrolase IA: Gch1 (127216416).
Step 2: Formamidopyrimidine nucleoside triphosphate => 2,5-Diaminopyrimidine nucleoside triphosphate. Formamidopyrimidine nucleoside triphosphate + H2O <=> 2,5-Diaminopyrimidine nucleoside triphosphate + Formate (R05046, EC 3.5.4.16). Catalysed by GTP cyclohydrolase IA: Gch1.
Step 3: 2,5-Diaminopyrimidine nucleoside triphosphate <=> 2,5-Diamino-6-(5'-triphosphoryl-3',4'-trihydroxy-2'-oxopentyl)-amino-4-oxopyrimidine (R05048, EC 3.5.4.16). Catalysed by GTP cyclohydrolase IA: Gch1.
Step 4: 2,5-Diamino-6-(5'-triphosphoryl-3',4'-trihydroxy-2'-oxopentyl)-amino-4-oxopyrimidine => 7,8-Dihydroneopterin 3'-triphosphate. 7,8-Dihydroneopterin 3'-triphosphate + H2O <=> 2,5-Diamino-6-(5'-triphosphoryl-3',4'-trihydroxy-2'-oxopentyl)-amino-4-oxopyrimidine (R04639, EC 3.5.4.16). Catalysed by GTP cyclohydrolase IA: Gch1.
Step 5: 7,8-Dihydroneopterin 3'-triphosphate => 6-Pyruvoyltetrahydropterin. 7,8-Dihydroneopterin 3'-triphosphate <=> 6-Pyruvoyltetrahydropterin + Triphosphate (R04286, EC 4.2.3.12). Catalysed by 6-pyruvoyltetrahydropterin/6-carboxytetrahydropterin synthase: Pts (127231710).
Step 6: 6-Pyruvoyltetrahydropterin => Tetrahydrobiopterin. Tetrahydrobiopterin + 2 NADP+ <=> 6-Pyruvoyltetrahydropterin + 2 NADPH + 2 H+ (R08208, EC 1.1.1.153). Catalysed by sepiapterin reductase: Spr (127235711), 127235807.

[Reaction sequence 2]
Step 1: GTP => (8S)-3',8-Cyclo-7,8-dihydroguanosine 5'-triphosphate. GTP + S-Adenosyl-L-methionine + Reduced acceptor <=> (8S)-3',8-Cyclo-7,8-dihydroguanosine 5'-triphosphate + 5'-Deoxyadenosine + L-Methionine + Acceptor (R09394, EC 4.1.99.22). Catalysed by GTP 3',8-cyclase / cyclic pyranopterin monophosphate synthase: Mocs1 (127236518).
Step 2: (8S)-3',8-Cyclo-7,8-dihydroguanosine 5'-triphosphate => Precursor Z. (8S)-3',8-Cyclo-7,8-dihydroguanosine 5'-triphosphate + H2O <=> Precursor Z + Diphosphate (R11372, EC 4.6.1.17). Catalysed by GTP 3',8-cyclase / cyclic pyranopterin monophosphate synthase: Mocs1.
Step 3: Precursor Z => Molybdopterin. Precursor Z + 2 Thiocarboxy-[sulfur-carrier protein] <=> Molybdopterin + 2 Sulfur-carrier protein (R09395, EC 2.8.1.12). Catalysed by molybdopterin synthase catalytic subunit: Mocs2 (127221162).
Step 4: Molybdopterin => Adenylated molybdopterin. ATP + Molybdopterin <=> Diphosphate + Adenylated molybdopterin (R09726, EC 2.7.7.75). Catalysed by gephyrin: Gphn (127230893).
Step 5: Adenylated molybdopterin => Molybdoenzyme molybdenum cofactor. Adenylated molybdopterin + Molybdate <=> Molybdoenzyme molybdenum cofactor + AMP + H2O (R09735, EC 2.10.1.1). Catalysed by gephyrin: Gphn.

[Reaction sequence 3 (genes listed for only part of it)]
Step 1: GTP => Formamidopyrimidine nucleoside triphosphate. Reaction R00428 (Gch1), as in step 1 of reaction sequence 1.
Step 2: Formamidopyrimidine nucleoside triphosphate => 2,5-Diaminopyrimidine nucleoside triphosphate. Reaction R05046 (Gch1), as in step 2 of reaction sequence 1.
Step 3: 2,5-Diaminopyrimidine nucleoside triphosphate => 2,5-Diamino-6-(5'-triphosphoryl-3',4'-trihydroxy-2'-oxopentyl)-amino-4-oxopyrimidine. Reaction R05048 (Gch1), as in step 3 of reaction sequence 1.
Step 4: 2,5-Diamino-6-(5'-triphosphoryl-3',4'-trihydroxy-2'-oxopentyl)-amino-4-oxopyrimidine => 7,8-Dihydroneopterin 3'-triphosphate. Reaction R04639 (Gch1), as in step 4 of reaction sequence 1.
Step 5: 7,8-Dihydroneopterin 3'-triphosphate => Dihydroneopterin phosphate. Reaction R04638. No gene is listed for this step.
Step 6: Dihydroneopterin phosphate => 7,8-Dihydroneopterin. Reaction R04621. No gene is listed for this step.
Alternative to steps 5-6: 7,8-Dihydroneopterin 3'-triphosphate => 7,8-Dihydroneopterin. 7,8-Dihydroneopterin 3'-triphosphate + 3 H2O <=> 7,8-Dihydroneopterin + 3 Orthophosphate (R04620, EC 3.1.3.1). Catalysed by alkaline phosphatase: Alpl (127213201), 127226619, 127226620, 127226621.
Step 7: 7,8-Dihydroneopterin => 6-(Hydroxymethyl)-7,8-dihydropterin. Reaction R03504. No gene is listed for this step.
Step 8: 6-(Hydroxymethyl)-7,8-dihydropterin => 6-Hydroxymethyl-7,8-dihydropterin diphosphate. Reaction R03503. No gene is listed for this step.
Step 9: From the product of step 7: 6-(Hydroxymethyl)-7,8-dihydropterin => Dihydropteroate. Reaction R03066. No gene is listed for this step.
Step 10: From the product of step 8: 6-Hydroxymethyl-7,8-dihydropterin diphosphate => Dihydropteroate. Reaction R03067. No gene is listed for this step.
Step 11: Dihydropteroate => Dihydrofolate. ATP + Dihydropteroate + L-Glutamate <=> ADP + Orthophosphate + Dihydrofolate (R02237, EC 6.3.2.17). Catalysed by folylpolyglutamate synthase: Fpgs (127222778).
Step 12: Dihydrofolate <=> Tetrahydrofolate. Tetrahydrofolate + NAD+ <=> Dihydrofolate + NADH + H+ (R00936, EC 1.5.1.3). Catalysed by dihydrofolate reductase: Dhfr (127221061). Alternatively: Tetrahydrofolate + NADP+ <=> Dihydrofolate + NADPH + H+ (R00939, EC 1.5.1.3). Catalysed by dihydrofolate reductase: Dhfr.

[Further reactions]
7,8-Dihydroneopterin 3'-triphosphate => 6-Carboxy-5,6,7,8-tetrahydropterin. 7,8-Dihydroneopterin 3'-triphosphate + H2O <=> 6-Carboxy-5,6,7,8-tetrahydropterin + Acetaldehyde + Triphosphate (R09959, EC 4.1.2.50). Catalysed by 6-pyruvoyltetrahydropterin/6-carboxytetrahydropterin synthase: Pts.
Dihydrofolate <=> Folate. Dihydrofolate + NAD+ <=> Folate + NADH + H+ (R02235, EC 1.5.1.3). Catalysed by dihydrofolate reductase: Dhfr.
Folate => Tetrahydrofolate. Tetrahydrofolate + 2 NAD+ <=> Folate + 2 NADH + 2 H+ (R00937, EC 1.5.1.3). Catalysed by dihydrofolate reductase: Dhfr.
Tetrahydrofolate <=> THF-L-glutamate. ATP + Tetrahydrofolate + L-Glutamate <=> ADP + Orthophosphate + THF-L-glutamate (R00942, EC 6.3.2.17). Catalysed by folylpolyglutamate synthase: Fpgs.
Folate => Tetrahydrofolate. Tetrahydrofolate + 2 NADP+ <=> Folate + 2 NADPH + 2 H+ (R00940, EC 1.5.1.3). Catalysed by dihydrofolate reductase: Dhfr.
Dihydrofolate <=> Folate. Dihydrofolate + NADP+ <=> Folate + NADPH + H+ (R02236, EC 1.5.1.3). Catalysed by dihydrofolate reductase: Dhfr.
6-Pyruvoyltetrahydropterin => 6-Lactoyl-5,6,7,8-tetrahydropterin. 6-Lactoyl-5,6,7,8-tetrahydropterin + NADP+ <=> 6-Pyruvoyltetrahydropterin + NADPH + H+ (R04285, EC 1.1.1.184, 1.1.1.21). Catalysed by aldehyde reductase: Akr1b1 (127215420), 127215421, 127215422, 127218704, 127218705, 127218706; carbonyl reductase 1: 127227536, 127227537, 127227539.
6-Lactoyl-5,6,7,8-tetrahydropterin => Tetrahydrobiopterin. Tetrahydrobiopterin + NADP+ <=> 6-Lactoyl-5,6,7,8-tetrahydropterin + NADPH + H+ (R01813, EC 1.1.1.153). Catalysed by sepiapterin reductase: Spr, 127235807.
Tetrahydrobiopterin => 4a-Hydroxytetrahydrobiopterin. L-Phenylalanine + Tetrahydrobiopterin + Oxygen <=> L-Tyrosine + 4a-Hydroxytetrahydrobiopterin (R07211, EC 1.14.16.1). Catalysed by phenylalanine-4-hydroxylase: Pah (127237829).
4a-Hydroxytetrahydrobiopterin => Dihydrobiopterin. 4a-Hydroxytetrahydrobiopterin <=> Dihydrobiopterin + H2O (R04734, EC 4.2.1.96). Catalysed by 4a-hydroxytetrahydrobiopterin dehydratase: Pcbd1 (127224029), Pcbd2 (127229069).
Dihydrobiopterin <=> Tetrahydrobiopterin. Dihydrobiopterin + NADH + H+ <=> Tetrahydrobiopterin + NAD+ (R01793, EC 1.5.1.34). Catalysed by dihydropteridine reductase: Qdpr (127213610).
Tetrahydrobiopterin => 4a-Hydroxytetrahydrobiopterin. L-Tyrosine + Tetrahydrobiopterin + Oxygen <=> 3,4-Dihydroxy-L-phenylalanine + 4a-Hydroxytetrahydrobiopterin (R07212, EC 1.14.16.2). Catalysed by tyrosine 3-monooxygenase: Th (127228573).
Tetrahydrobiopterin => 4a-Hydroxytetrahydrobiopterin. L-Tryptophan + Tetrahydrobiopterin + Oxygen <=> 5-Hydroxy-L-tryptophan + 4a-Hydroxytetrahydrobiopterin (R07213, EC 1.14.16.4). Catalysed by tryptophan 5-monooxygenase: Tph1 (127213722), Tph2 (127215751).
Dihydrobiopterin <=> Tetrahydrobiopterin. Dihydrobiopterin + NADPH + H+ <=> Tetrahydrobiopterin + NADP+ (R01794, EC 1.5.1.34). Catalysed by dihydropteridine reductase: Qdpr.
7,8-Dihydrobiopterin => Tetrahydrobiopterin. Tetrahydrobiopterin + NADP+ <=> 7,8-Dihydrobiopterin + NADPH + H+ (R11765, EC 1.5.1.3). Catalysed by dihydrofolate reductase: Dhfr.
Sepiapterin => 7,8-Dihydrobiopterin. 7,8-Dihydrobiopterin + NADP+ <=> Sepiapterin + NADPH + H+ (R02975, EC 1.1.1.153, 1.1.1.184). Catalysed by sepiapterin reductase: Spr, 127235807; carbonyl reductase 1: 127227536, 127227537, 127227539.
6-Pyruvoyltetrahydropterin => 6-(1'-Hydroxy-2'-oxopropyl)-tetrahydropterin. 6-(1'-Hydroxy-2'-oxopropyl)-tetrahydropterin + NADP+ <=> 6-Pyruvoyltetrahydropterin + NADPH + H+ (R11763, EC 1.1.1.153, 1.1.1.213). Catalysed by sepiapterin reductase: Spr, 127235807; aldo-keto reductase family 1 member C3: 127229800.
6-(1'-Hydroxy-2'-oxopropyl)-tetrahydropterin => Tetrahydrobiopterin. Tetrahydrobiopterin + NADP+ <=> 6-(1'-Hydroxy-2'-oxopropyl)-tetrahydropterin + NADPH + H+ (R11764, EC 1.1.1.21). Catalysed by aldehyde reductase: Akr1b1, 127215421, 127215422, 127218704, 127218705, 127218706.
Molybdoenzyme molybdenum cofactor => Thio-molybdenum cofactor. Molybdoenzyme molybdenum cofactor + L-Cysteine + Reduced acceptor + H+ <=> Thio-molybdenum cofactor + L-Alanine + H2O + Acceptor (R11583, EC 2.8.1.9). Catalysed by molybdenum cofactor sulfurtransferase: Mocos (127234903).
THF-polyglutamate <=> THF-polyglutamate. ATP + THF-polyglutamate(n) + L-Glutamate <=> ADP + Orthophosphate + THF-polyglutamate(n+1) (R04241, EC 6.3.2.17). Catalysed by folylpolyglutamate synthase: Fpgs.
THF-polyglutamate => Tetrahydrofolate. THF-polyglutamate + (n-1) H2O <=> Tetrahydrofolate + (n-1) L-Glutamate (R04242, EC 3.4.19.9). Catalysed by gamma-glutamyl hydrolase: Ggh (127232366).

Name of this pathway: Folate biosynthesis - Phodopus roborovskii (desert hamster)
KEGG pathway prob00790
Class: Metabolism > Metabolism of cofactors and vitamins

[Modules complete in this genome]
Tetrahydrobiopterin biosynthesis, GTP => BH4 (M00842)
Molybdenum cofactor biosynthesis, GTP => molybdenum cofactor (M00880)
